Lysine biosynthesis in Simplicispira suum SC1-8

Genome GCF_003008595.1 (Betaproteobacteria); 12 of 12 orthologous groups present.

- MetL1, Aspartate kinase (COG0527; EC 2.7.2.4): C6571_RS01410 (WP_106445114.1, 422 aa)
  L-aspartate + ATP = 4-phospho-L-aspartate + ADP
- Asd, Aspartate-semialdehyde dehydrogenase (COG0136; EC 1.2.1.11): C6571_RS02855 (WP_106445350.1, 376 aa)
  L-aspartate 4-semialdehyde + phosphate + NADP(+) = 4-phospho-L-aspartate + NADPH + H(+)
- DapA, 4-hydroxy-tetrahydrodipicolinate synthase (COG0329; EC 4.3.3.7): C6571_RS13685 (WP_106447175.1, 298 aa), C6571_RS14985 (WP_106447394.1, 304 aa)
  L-aspartate 4-semialdehyde + pyruvate = (2S,4S)-4-hydroxy-2,3,4,5-tetrahydrodipicolinate + H2O + H(+)
- DapB, 4-hydroxy-tetrahydrodipicolinate reductase (COG0289; EC 1.17.1.8): C6571_RS09000 (WP_106446390.1, 277 aa)
  (1) (S)-2,3,4,5-tetrahydrodipicolinate + NAD(+) + H2O = (2S,4S)-4-hydroxy-2,3,4,5-tetrahydrodipicolinate + NADH + H(+). (2) (S)-2,3,4,5-tetrahydrodipicolinate + NADP(+) + H2O = (2S,4S)-4-hydroxy-2,3,4,5-tetrahydrodipicolinate + NADPH + H(+)
- DapD, Tetrahydrodipicolinate N-succinyltransferase (COG2171; EC 2.3.1.117): C6571_RS16140 (WP_106447595.1, 274 aa)
  (S)-2,3,4,5-tetrahydrodipicolinate + succinyl-CoA + H2O = (S)-2-succinylamino-6-oxoheptanedioate + CoA
- AbgB, N-acetyldiaminopimelate deacetylase (COG1473; EC 3.5.1.47): C6571_RS04465 (WP_106445628.1, 406 aa), C6571_RS06755 (WP_245901437.1, 397 aa), C6571_RS09330 (WP_106446444.1, 406 aa)
  N-acetyl-(2S,6S)-2,6-diaminopimelate + H2O = (2S,6S)-2,6-diaminopimelate + acetate
- DapF, Diaminopimelate epimerase (COG0253; EC 5.1.1.7): C6571_RS04620 (WP_106445656.1, 291 aa)
  (2S,6S)-2,6-diaminopimelate = meso-2,6-diaminopimelate
- LysA, Diaminopimelate decarboxylase (COG0019; EC 4.1.1.20): C6571_RS04110 (WP_106445567.1, 426 aa)
  meso-2,6-diaminopimelate + H(+) = L-lysine + CO2
- ARO8, 2-aminoadipate aminotransferase (COG1167; EC 2.6.1.39): C6571_RS09945 (WP_106446546.1, 396 aa), C6571_RS09960 (WP_106446549.1, 484 aa), C6571_RS18005 (WP_211300762.1, 396 aa)
  L-2-aminoadipate + 2-oxoglutarate = 2-oxoadipate + L-glutamate
- LysX, LysW-2-aminoadipate ligase (COG0189; EC 6.3.2.43): C6571_RS09070 (WP_106446403.1, 314 aa)
  [amino-group carrier protein]-C-terminal-L-glutamate + L-2-aminoadipate + ATP = [amino-group carrier protein]-C-terminal-N-(1,4-dicarboxybutan-1-yl)-L-glutamine + ADP + phosphate + H(+)
- Lys2b, 2-aminoadipate reductase (COG3320; EC 1.2.1.31): C6571_RS05085 (WP_106445733.1, 661 aa)
  (1) (S)-2-amino-6-oxohexanoate + NADP(+) + H2O = L-2-aminoadipate + NADPH + 2 H(+). (2) (S)-2-amino-6-oxohexanoate + NAD(+) + H2O = L-2-aminoadipate + NADH + 2 H(+)
- Saccharopine reductase, EC 1.5.1.10 (COG1748): C6571_RS16575 (WP_106447666.1, 368 aa)
